One subsystem of EMBL GEMs Dinoroseobacter shibae DFL 12 DSM 16493, a genome-scale metabolic model of Dinoroseobacter shibae DFL 12 DSM 16493: 3 reactions and 4 genes.
The model file names no subsystems; reactions are grouped by the subsystem or pathway that their identifiers have in BiGG, VMH, KEGG or MetaCyc, so a group may be only a fragment of its pathway.

reaction | equation | compartment | EC | gene rule | PMID
Pyruvate carboxylase | ATP + Bicarbonate + Pyruvate -> ADP + H+ + Oxaloacetate + Phosphate | cytosol | 6.4.1.1 | WP_012179150.1 | -
Pyruvate dehydrogenase (dihydrolipoamide dehydrogenase) reversible | NAD+ + Dihydrolipoamide -> H+ + NADH + Lipoamide | cytosol | 1.8.1.4 | WP_012178483.1 or WP_012179547.1 | -
Oxoglutarate dehydrogenase (lipoamide) | 2-Oxoglutarate + H+ + Lipoamide <-> CO2 + S Succinyldihydrolipoamide | cytosol | 1.2.4.2 | WP_012179544.1 | -

Subsystem: TCA cycle